Organism: Rattus norvegicus (translated from human by orthology)
Evidence: text mining, prediction, high-throughput screens or automatic expansion of pathway diagrams; not curated as such by hand

Text-mined or predicted regulation:
1. Phosphorylation at Ser905 by Egf [BEL-Large-Corpus; PMID 17081983]

Target: Abcc3
Identifier: O88563
Protein name: ATP-binding cassette sub-family C member 3